# Ribosome biogenesis in eukaryotes - Cryptococcus gattii
KEGG pathway cgi03008
Organism: Cryptococcus gattii (Eukaryotes > Fungi > Basidiomycetes > Tremellomycetes)
The steps and any description are KEGG's general ones. This genome's genes are matched to them by orthology.
Class: Genetic Information Processing > Translation

Ribosomes are the cellular factories responsible for making proteins. In eukaryotes, ribosome biogenesis involves the production and correct assembly of four rRNAs and about 80 ribosomal proteins. It requires hundreds of factors not present in the mature particle. In the absence of these proteins, ribosome biogenesis is stalled and cell growth is terminated even under optimal growth conditions. The primary pre-rRNA transcript is assembled into the 90S pre-ribosome, which contains both 40S and 60S assembly factors. Within this complex, the pre-rRNA is cleaved. pre-60S ribosomes are subjected to several sequential processing steps in the nucleoplasm involving numerous assembly intermediates before it is exported to the cytoplasm and matured into the 60S ribosomal subunit. The pre-40S ribosome is matured to the small ribosomal subunit in the cytoplasm by cleavage.

## Genes
* CGB_G6520C: casein kinase II beta chain [K03115]
* CGB_E3150C: casein kinase II beta chain [K03115]
* CGB_F2520W: casein kinase II, alpha chain [K03097; EC 2.7.11.1]
* CGB_D5260W: hypothetical protein [K14544]
* CGB_G5540C: hypothetical protein [K14545]
* CGB_B6640W: hypothetical protein [K14546]
* CGB_M0150W: hypothetical protein [K14548]
* CGB_A8630W: WD repeats containing protein [K14549]
* CGB_H2560C: hypothetical protein [K14550]
* CGB_B6240C: hypothetical protein [K14552]
* CGB_B9670C: WD-repeat protein [K14553]
* CGB_D5400W: WD-repeat protein [K14554]
* CGB_C8480W: U3 small nucleolar RNA-associated protein 13 (U3 snoRNA-associated protein 13) [K14555]
* CGB_D1810C: WD-repeat protein [K14556]
* CGB_A0520W: utp6p [K14557]
* CGB_G0330C: WD repeat protein [K14558]
* CGB_A0210W: small nucleolar ribonucleoprotein protein [K14559]
* CGB_D9700W: U3 small nucleolar ribonucleoprotein protein imp3 [K14560]
* CGB_E1310W: rRNA primary transcript binding protein [K14561]
* nucleolar protein (CGB_K4380C): Nop1p [K14563; EC 2.1.1.-]
* CGB_E4320W: small nuclear ribonucleoprotein [K14564]
* pre-rRNA processing protein (CGB_F6520C): Nop58p [K14565]
* CGB_G4610W: snRNP subunit [K12845]
* CGB_D5480W: centromere/microtubule binding protein cbf5 [K11131; EC 5.4.99.-]
* CGB_E2280C: nucleolar protein family A member 2 [K11129]
* CGB_H4070C: small nucleolar RNP protein [K11128]
* CGB_D4200W: hypothetical protein [K11130]
* CGB_E5060W: hypothetical protein [K14566]
* nucleolar protein (CGB_B9390C): Utp14p [K14567]
* CGB_F1490W: hypothetical protein [K03685; EC 3.1.26.3]
* CGB_I2630C: protein required for the maturation of the 18S rRNA and 40S ribosome production; Emg1p [K14568; EC 2.1.1.260]
* CGB_C3290C: GTP binding protein [K14569]
* CGB_N1450C: nucleolus protein [K14521; EC 2.3.1.-]
* CGB_G2120C: RNA-3'-phosphate cyclase [K11108]
* CGB_H1590W: ribonucleases P/MRP protein subunit [K01164; EC 3.1.26.5]
* CGB_K1240W: hypothetical protein [K03538; EC 3.1.26.5]
* CGB_C6640W: hypothetical protein [K03537; EC 3.1.26.5]
* CGB_C9230W: 3'-5' exonuclease [K14570; EC 3.1.-.-]
* CGB_N3290W: ribonuclease H [K14570; EC 3.1.-.-]
* RNA exonuclease (CGB_B3220W): Rex2p [K13288; EC 3.1.-.-]
* CGB_E4670W: 5'-3' exonuclease involved in mRNA decay; Kem1p [K12618; EC 3.1.13.-]
* CGB_F4240C: strand exchange protein (5'-3' exoribonuclease) [K12619; EC 3.1.13.-]
* CGB_N3040W: nucleolar GTPase [K06943]
* CGB_I1220W: hypothetical protein [K14537]
* CGB_C5320C: GTP-binding protein [K14538]
* GTPase (CGB_C1700W): Nog2p [K14538]
* CGB_A8070C: helicase [K14571]
* CGB_D8190W: huge dynein-related AAA-type ATPase (midasin); Mdn1p [K14572]
* CGB_N3080W: hypothetical protein [K14573]
* CGB_A4440W: art-4 protein [K11883]
* CGB_D7320C: casein kinase I [K14758; EC 2.7.11.1]
* CGB_E3670W: RAN small monomeric GTPase [K07936]
* major karyopherin (CGB_G4430C): Crm1p [K14290]
* nonsense-mediated mRNA decay protein 3 (CGB_K2400C): putative [K07562]
* CGB_H4510W: hypothetical protein [K14284]
* CGB_C9100C: hypothetical protein [K14285]
* CGB_D9120C: eukaryotic translation initiation factor 6 (eif-6) [K03264]
* CGB_K4060W: 35S primary protein processing-related protein [K14574]
* CGB_B0360W: translation elongation factor 2 [K14536; EC 3.6.5.-]
* CGB_C2290W: GTP-binding protein [K14539; EC 3.6.1.-]
* CGB_G4150W: peroxisome biosynthesis protein PAS1 (Peroxin-1) [K14575]
* CGB_L3060C: hypothetical protein [K18532; EC 2.7.4.3]
* serine kinase (CGB_N2540W): Rio1p [K07178; EC 2.7.11.1]
* CGB_C3020W: rio2p serine kinase [K07179; EC 2.7.11.1]
